Siroheme biosynthesis in Ectothiorhodospira magna

Class: Porphyrin-containing compound metabolism. Proteins placed by automatic annotation (unreviewed entries).

Other members. Genes: SAMN05421693_11871 (A0A1H9DT91)
